# One carbon pool by folate - Amycolatopsis mediterranei S699
KEGG pathway amn00670
Organism: Amycolatopsis mediterranei S699 (Prokaryotes > Bacteria > Actinomycetota > Amycolatopsis)
Genes are placed on KEGG's reference pathway by orthology. The organism may not use every step.
Class: Metabolism > Metabolism of cofactors and vitamins

Methionine degradation (module M00035, complete in this genome):
1. L-Methionine => S-Adenosyl-L-methionine. Orthophosphate + Diphosphate + S-Adenosyl-L-methionine <=> ATP + L-Methionine + H2O (R00177, EC 2.5.1.6). Catalysed by S-adenosylmethionine synthetase: RAM_14020.
2. S-Adenosyl-L-methionine => S-Adenosyl-L-homocysteine. S-Adenosyl-L-methionine + DNA cytosine <=> S-Adenosyl-L-homocysteine + 5-Methylcytosine in DNA (R04858, EC 2.1.1.37). Catalysed by DNA (cytosine-5)-methyltransferase 1: RAM_01805, RAM_31530, RAM_47315.
3. S-Adenosyl-L-homocysteine => L-Homocysteine. S-Adenosyl-L-homocysteine + H2O <=> Adenosine + L-Homocysteine (R00192, EC 3.13.2.1). Catalysed by adenosylhomocysteinase: RAM_26810, RAM_41135.
4. L-Serine + L-Homocysteine => L-Cystathionine. L-Serine + L-Homocysteine <=> L-Cystathionine + H2O (R01290, EC 4.2.1.22). Catalysed by cystathionine beta-synthase: RAM_41650.

Betaine biosynthesis, choline => betaine (module M00555, complete in this genome):
1. Choline => Betaine aldehyde. Choline + Acceptor <=> Betaine aldehyde + Reduced acceptor (R01025, EC 1.1.99.1). Catalysed by choline dehydrogenase: RAM_38845.
2. Betaine aldehyde => Betaine. Betaine aldehyde + NAD+ + H2O <=> Betaine + NADH + 2 H+ (R02565, EC 1.2.1.8). Catalysed by betaine-aldehyde dehydrogenase: RAM_06095, RAM_13295, RAM_13315, RAM_38835. Alternatively: Betaine aldehyde + NADP+ + H2O <=> Betaine + NADPH + 2 H+ (R02566, EC 1.2.1.8). Catalysed by betaine-aldehyde dehydrogenase: RAM_06095, RAM_13295, RAM_13315, RAM_38835.

C1-unit interconversion, prokaryotes (module M00140, partly present):
1. Tetrahydrofolate <=> 5,10-Methylenetetrahydrofolate. 5,10-Methylenetetrahydrofolate + Glycine + H2O <=> Tetrahydrofolate + L-Serine (R00945, EC 2.1.2.1). Catalysed by glycine hydroxymethyltransferase: RAM_09215, RAM_38815, glyA (RAM_44940).
2. 5,10-Methylenetetrahydrofolate <=> 5,10-Methenyltetrahydrofolate. 5,10-Methylenetetrahydrofolate + NADP+ <=> 5,10-Methenyltetrahydrofolate + NADPH (R01220, EC 1.5.1.5). Catalysed by methylenetetrahydrofolate dehydrogenase (NADP+) / methenyltetrahydrofolate cyclohydrolase: RAM_04185.
3. 5,10-Methenyltetrahydrofolate <=> 10-Formyltetrahydrofolate. 5,10-Methenyltetrahydrofolate + H2O <=> 10-Formyltetrahydrofolate + H+ (R01655, EC 3.5.4.9). Catalysed by methylenetetrahydrofolate dehydrogenase (NADP+) / methenyltetrahydrofolate cyclohydrolase: RAM_04185.
4. 10-Formyltetrahydrofolate <=> Tetrahydrofolate. Reaction R00943. No gene is listed for this step.

Further reactions:
  Tetrahydrofolate + N,N-Dimethylglycine => 5,10-Methylenetetrahydrofolate + Sarcosine. N,N-Dimethylglycine + Tetrahydrofolate + Oxygen <=> Sarcosine + 5,10-Methylenetetrahydrofolate + Hydrogen peroxide (R01564, EC 1.5.3.10). Catalysed by dimethylglycine oxidase: RAM_38785.
  5-Methyltetrahydrofolate <=> Tetrahydrofolate. 5-Methyltetrahydrofolate + L-Homocysteine <=> Tetrahydrofolate + L-Methionine (R00946, EC 2.1.1.13). Catalysed by 5-methyltetrahydrofolate--homocysteine methyltransferase: RAM_25035, metH (RAM_26370).
  Tetrahydrofolate <=> 5,10-Methylenetetrahydrofolate. [Protein]-S8-aminomethyldihydrolipoyllysine + Tetrahydrofolate <=> Dihydrolipoylprotein + 5,10-Methylenetetrahydrofolate + Ammonia (R04125, EC 2.1.2.10). Catalysed by glycine cleavage system T protein (aminomethyltransferase): gcvT (RAM_09205).
  5,10-Methylenetetrahydrofolate <=> Dihydrofolate. dUMP + 5,10-Methylenetetrahydrofolate <=> Dihydrofolate + dTMP (R02101, EC 2.1.1.45). Catalysed by thymidylate synthase: RAM_20930.
  Dihydrofolate <=> Tetrahydrofolate. Tetrahydrofolate + NAD+ <=> Dihydrofolate + NADH + H+ (R00936, EC 1.5.1.3). Catalysed by dihydrofolate reductase: RAM_20935.
  Dihydrofolate <=> Tetrahydrofolate. Tetrahydrofolate + NADP+ <=> Dihydrofolate + NADPH + H+ (R00939, EC 1.5.1.3). Catalysed by dihydrofolate reductase: RAM_20935.
  5,10-Methylenetetrahydrofolate <=> Tetrahydrofolate. 5,10-Methylenetetrahydrofolate + dUMP + NADPH + H+ <=> Tetrahydrofolate + dTMP + NADP+ (R06613, EC 2.1.1.148). Catalysed by thymidylate synthase (FAD): thyX (RAM_32335).
  5,10-Methylenetetrahydrofolate => 5-Methyltetrahydrofolate. 5-Methyltetrahydrofolate + NAD+ <=> 5,10-Methylenetetrahydrofolate + NADH + H+ (R07168, EC 1.5.1.54). Catalysed by methylenetetrahydrofolate reductase (NADH): RAM_11840.
  5,10-Methenyltetrahydrofolate => Folinic acid. Folinic acid <=> 5,10-Methenyltetrahydrofolate + H2O (R02300, EC 2.1.2.10). Catalysed by glycine cleavage system T protein (aminomethyltransferase): gcvT.
  Folinic acid => 5,10-Methenyltetrahydrofolate. ATP + Folinic acid + H+ <=> ADP + Orthophosphate + 5,10-Methenyltetrahydrofolate (R02301, EC 6.3.3.2). Catalysed by 5-formyltetrahydrofolate cyclo-ligase: RAM_42690.
  5,10-Methenyltetrahydrofolate => Tetrahydrofolate. 5'-Phosphoribosylglycinamide + 5,10-Methenyltetrahydrofolate + H2O <=> 5'-Phosphoribosyl-N-formylglycinamide + Tetrahydrofolate (R04326, EC 2.1.2.2). Catalysed by phosphoribosylglycinamide formyltransferase 1: RAM_04120.
  10-Formyltetrahydrofolate => Tetrahydrofolate. 10-Formyltetrahydrofolate + H2O <=> Formate + Tetrahydrofolate (R00944, EC 3.5.1.10). Catalysed by formyltetrahydrofolate deformylase: purU (RAM_02290), RAM_38790.
  10-Formyltetrahydrofolate <=> Tetrahydrofolate. 10-Formyltetrahydrofolate + 5'-Phosphoribosylglycinamide <=> Tetrahydrofolate + 5'-Phosphoribosyl-N-formylglycinamide (R04325, EC 2.1.2.2). Catalysed by phosphoribosylglycinamide formyltransferase 1: RAM_04120.
  10-Formyltetrahydrofolate <=> Tetrahydrofolate. 10-Formyltetrahydrofolate + 1-(5'-Phosphoribosyl)-5-amino-4-imidazolecarboxamide <=> Tetrahydrofolate + 1-(5'-Phosphoribosyl)-5-formamido-4-imidazolecarboxamide (R04560, EC 2.1.2.3). Catalysed by phosphoribosylaminoimidazolecarboxamide formyltransferase / IMP cyclohydrolase: RAM_04125.
  Folate => Tetrahydrofolate. Tetrahydrofolate + 2 NAD+ <=> Folate + 2 NADH + 2 H+ (R00937, EC 1.5.1.3). Catalysed by dihydrofolate reductase: RAM_20935.
  Folate => Tetrahydrofolate. Tetrahydrofolate + 2 NADP+ <=> Folate + 2 NADPH + 2 H+ (R00940, EC 1.5.1.3). Catalysed by dihydrofolate reductase: RAM_20935.
  Folate <=> Dihydrofolate. Dihydrofolate + NAD+ <=> Folate + NADH + H+ (R02235, EC 1.5.1.3). Catalysed by dihydrofolate reductase: RAM_20935.
  Folate <=> Dihydrofolate. Dihydrofolate + NADP+ <=> Folate + NADPH + H+ (R02236, EC 1.5.1.3). Catalysed by dihydrofolate reductase: RAM_20935.

Other genes on the map:
  RAM_09200: glycine dehydrogenase [K00281; EC 1.4.4.2]
  RAM_25370: glycine dehydrogenase [K00281; EC 1.4.4.2]
  RAM_11050: dihydrolipoamide dehydrogenase [K00382; EC 1.8.1.4]
  RAM_35575: dihydrolipoamide dehydrogenase [K00382; EC 1.8.1.4]
  RAM_09210: glycine cleavage system H protein [K02437]
  RAM_25410: glycine cleavage system H protein [K02437]

Modules complete in this genome:
  Tetrahydrofolate biosynthesis, GTP => THF (M00126)
  Methionine degradation (M00035)
  Betaine biosynthesis, choline => betaine (M00555)
  Glycine cleavage system (M00621)
